Metabolic network rhea_SCHPO of Schizosaccharomyces pombe (strain 972 / ATCC 24843) (Fission yeast): one group of reactions.

- thioredoxin-dependent peroxiredoxin: [thioredoxin]-dithiol + a hydroperoxide <=> [thioredoxin]-disulfide + an alcohol + H2O [generic compartment 1]. Genes: gpx1 or bcp1 or tpx1
- catalase: 2 H2O2 <=> O2 + 2 H2O [generic compartment 1]. Genes: ctt1

Group: Oxidoreductases: acting on a peroxide as acceptor (EC 1.11)
